(R)-pantothenate biosynthesis in Psychrobacter aquaticus CMS 56

Class: Cofactor biosynthesis. Proteins placed by automatic annotation (unreviewed entries).

Sub-pathway: (R)-pantoate from 3-methyl-2-oxobutanoate
Step 1 of 2: 3-methyl-2-oxobutanoate hydroxymethyltransferase (EC 2.1.2.11). Genes: panB (M917_1421, U4TAE6)
  (6R)-5,10-methylene-5,6,7,8-tetrahydrofolate + 3-methyl-2-oxobutanoate + H2O = 2-dehydropantoate + (6S)-5,6,7,8-tetrahydrofolate [RHEA:11824]

Sub-pathway: beta-alanine from L-aspartate
Step 1 of 1: aspartate 1-decarboxylase (EC 4.1.1.11). Genes: panD (M917_1353, U4T652)
  L-aspartate + H(+) = beta-alanine + CO2 [RHEA:19497]

Sub-pathway: (R)-pantothenate from (R)-pantoate and beta-alanine
Step 1 of 1: pantoate--beta-alanine ligase (AMP-forming) (EC 6.3.2.1). Genes: panC (M917_1420, U4TB26)
  (R)-pantoate + beta-alanine + ATP = (R)-pantothenate + AMP + diphosphate + H(+) [RHEA:10912]
